Organism: Mixta theicola. Proteins placed by automatic annotation (unreviewed entries).

Member: enoyl-[acyl-carrier-protein] reductase (NADH) (EC 1.3.1.9). Genes: COO59_03485 (A0A2K1QD98)
  a 2,3-saturated acyl-[ACP] + NAD(+) = a (2E)-enoyl-[ACP] + NADH + H(+) [RHEA:10240]
Member: beta-ketoacyl-[acyl-carrier-protein] synthase III (EC 2.3.1.180). Genes: fabH (COO59_00760, A0A2K1QEC8)
  malonyl-[ACP] + acetyl-CoA + H(+) = 3-oxobutanoyl-[ACP] + CO2 + CoA [RHEA:12080]
Member: 3-hydroxyacyl-[acyl-carrier-protein] dehydratase (EC 4.2.1.59); trans-2-decenoyl-[acyl-carrier-protein] isomerase (EC 5.3.3.14). Genes: fabA (COO59_01270, A0A2K1QEL2)
  a (3R)-hydroxyacyl-[ACP] = a (2E)-enoyl-[ACP] + H2O [RHEA:13097]
  (3R)-hydroxydecanoyl-[ACP] = (2E)-decenoyl-[ACP] + H2O [RHEA:41860]
  (2E)-decenoyl-[ACP] = (3Z)-decenoyl-[ACP] [RHEA:23568]
Member: 3-oxoacyl-[acyl-carrier-protein] reductase (EC 1.1.1.100). Genes: fabG (COO59_00750, A0A2K1QEC0)
  a (3R)-hydroxyacyl-[ACP] + NADP(+) = a 3-oxoacyl-[ACP] + NADPH + H(+) [RHEA:17397]
Member: beta-ketoacyl-[acyl-carrier-protein] synthase I (EC 2.3.1.41). Genes: COO59_17445 (A0A2K1Q5S4)
  a fatty acyl-[ACP] + malonyl-[ACP] + H(+) = a 3-oxoacyl-[ACP] + holo-[ACP] + CO2 [RHEA:22836]
  (3Z)-decenoyl-[ACP] + malonyl-[ACP] + H(+) = 3-oxo-(5Z)-dodecenoyl-[ACP] + holo-[ACP] + CO2 [RHEA:54940]
Member: beta-ketoacyl-[acyl-carrier-protein] synthase I (EC 2.3.1.41); beta-ketoacyl-[acyl-carrier-protein] synthase II (EC 2.3.1.179). Genes: COO59_00740 (A0A2K1QEC6)
  a fatty acyl-[ACP] + malonyl-[ACP] + H(+) = a 3-oxoacyl-[ACP] + holo-[ACP] + CO2 [RHEA:22836]
  (9Z)-hexadecenoyl-[ACP] + malonyl-[ACP] + H(+) = 3-oxo-(11Z)-octadecenoyl-[ACP] + holo-[ACP] + CO2 [RHEA:55040]
Member: [acyl-carrier-protein] S-malonyltransferase (EC 2.3.1.39). Genes: fabD (COO59_00755, A0A2K1QEC9)
  holo-[ACP] + malonyl-CoA = malonyl-[ACP] + CoA [RHEA:41792]
Other members. Genes: accB (COO59_14560, A0A2K1Q755), COO59_14260 (A0A2K1Q7T8), acpP (COO59_00745, A0A2K1QED6), COO59_01060 (A0A2K1QEH7)

Pathway: fatty acid biosynthesis (lipid metabolism) in Mixta theicola.
